Organism: Eimeria tenella. Proteins placed by automatic annotation (unreviewed entries).

Sub-pathway: (R)-pantoate from 3-methyl-2-oxobutanoate
Step 1 of 2: 3-methyl-2-oxobutanoate hydroxymethyltransferase (EC 2.1.2.11). Genes: ETH_00001820 (U6KZB4)
  (6R)-5,10-methylene-5,6,7,8-tetrahydrofolate + 3-methyl-2-oxobutanoate + H2O = 2-dehydropantoate + (6S)-5,6,7,8-tetrahydrofolate [RHEA:11824]

Sub-pathway: (R)-pantothenate from (R)-pantoate and beta-alanine
Step 1 of 1: pantoate--beta-alanine ligase (AMP-forming) (EC 6.3.2.1). Genes: ETH_00031750 (U6L2K5)
  (R)-pantoate + beta-alanine + ATP = (R)-pantothenate + AMP + diphosphate + H(+) [RHEA:10912]

Pathway: (R)-pantothenate biosynthesis (cofactor biosynthesis) in Eimeria tenella.
